EMBL GEMs Amphibacillus xylanus NBRC 15112: Arginine and proline metabolism
Organism: Amphibacillus xylanus NBRC 15112
13 reactions and 8 genes.
The model file names no subsystems; reactions are grouped by the subsystem or pathway that their identifiers have in BiGG, VMH, KEGG or MetaCyc, so a group may be only a fragment of its pathway.

1. 4-aminobutyrate transaminase, EC 2.6.1.19
   4-Aminobutanoate + 2-Oxoglutarate => L-Glutamate + Succinic semialdehyde  (cytosol)
   Genes: WP_015010873.1

2. N-acetylglutamate synthase, EC 2.3.1.1
   Acetyl-CoA + L-Glutamate => N-Acetyl-L-glutamate + CoA + H+  (cytosol)
   Genes: WP_041450185.1

3. Acetylglutamate kinase, EC 2.7.2.8
   N-Acetyl-L-glutamate + ATP => N-Acetyl-L-glutamyl 5-phosphate + ADP  (cytosol)
   Genes: WP_015010874.1

4. N-acetyl-g-glutamyl-phosphate reductase, EC 1.2.1.38
   N-Acetyl-L-glutamate 5-semialdehyde + NADP+ + Phosphate <=> N-Acetyl-L-glutamyl 5-phosphate + H+ + NADPH  (cytosol)
   Genes: WP_015010876.1

5. Acetylornithine transaminase, EC 2.6.1.11
   N2-Acetyl-L-ornithine + 2-Oxoglutarate <=> N-Acetyl-L-glutamate 5-semialdehyde + L-Glutamate  (cytosol)
   Genes: WP_015010873.1

6. Glutamate 5-kinase, EC 2.7.2.11
   ATP + L-Glutamate => ADP + L-Glutamate 5-phosphate  (cytosol)
   Genes: WP_015010073.1

7. Glutamate-5-semialdehyde dehydrogenase, EC 1.2.1.41
   L-Glutamate 5-phosphate + H+ + NADPH => L-Glutamate 5-semialdehyde + NADP+ + Phosphate  (cytosol)
   Genes: WP_015010072.1

8. L-glutamate 5-semialdehyde dehydratase (spontaneous)
   L-Glutamate 5-semialdehyde => 1-Pyrroline-5-carboxylate + H+ + H2O  (cytosol)
   Genes: none (spontaneous)

9. Pyrroline-5-carboxylate reductase, EC 1.5.1.2
   1-Pyrroline-5-carboxylate + 2 H+ + NADPH => NADP+ + L-Proline  (cytosol)
   Genes: WP_015010388.1

10. Pyrroline-5-carboxylate reductase(nadh), EC 1.5.99.8
   1-Pyrroline-5-carboxylate + 2 H+ + NADH => NAD+ + L-Proline  (cytosol)
   Genes: WP_015010388.1

11. Acetylornithine deacetylase, EC 3.5.1.16
   N2-Acetyl-L-ornithine + H2O => Acetate + Ornithine  (cytosol)

12. Ornithine carbamoyltransferase, EC 2.1.3.3
   Carbamoyl phosphate + Ornithine <=> L-Citrulline + H+ + Phosphate  (cytosol)
   Genes: WP_015009052.1

13. Ornithine transaminase, EC 2.6.1.13
   2-Oxoglutarate + Ornithine => L-Glutamate + L-Glutamate 5-semialdehyde  (cytosol)
   Genes: WP_015010873.1

Genes: WP_015010873.1, WP_015010874.1, WP_041450185.1, WP_015010876.1, WP_015010072.1, WP_015010073.1, WP_015009052.1, WP_015010388.1